# Efferocytosis - Vibrio campbellii ATCC BAA-1116
KEGG pathway vha04148
Organism: Vibrio campbellii ATCC BAA-1116 (Prokaryotes > Bacteria > other Gammaproteobacteria > Vibrio)
Derived from the reference map by orthology, which does not show that the pathway is active here.
Class: Cellular Processes > Transport and catabolism

Genes
  VIBHAR_04833: hypothetical protein [K01581; EC 4.1.1.17]
  VIBHAR_00883: hypothetical protein [K00411; EC 7.1.1.8]
